# Vesicle trafficking > post-Golgi trafficking > vesicle tethering > RAB-GTPase membrane association > RAB-GDI displacement factor (GDF) activities > B-G-class Rab-GDF protein

Organism: Capsicum annuum
Source: MapMan bin assignment (PLAZA 5.0)

Genes assigned to this bin (9):
- CAN.G1007.20
- CAN.G1218.10
- CAN.G1225.3
- CAN.G134.84
- CAN.G1389.5
- CAN.G1636.3
- CAN.G2355.2
- CAN.G623.77
- CAN.G967.5

Identifier: 22.3.4.4.3.2
Parent bin: Vesicle trafficking > post-Golgi trafficking > vesicle tethering > RAB-GTPase membrane association > RAB-GDI displacement factor (GDF) activities
